EMBL GEMs Ruegeria conchae TW15: Nucleotides and nucleic acids
Organism: Ruegeria conchae TW15
6 reactions and 5 genes.
The model file names no subsystems; reactions are grouped by the subsystem or pathway that their identifiers have in BiGG, VMH, KEGG or MetaCyc, so a group may be only a fragment of its pathway.

- H2O + 3'-AMP => Adenosine + Phosphate in the cytosol. 3  nucleotidase  3  AMP (EC 3.1.3.6), encoded by WP_010443487.1.
- H2O + 3'-UMP => Phosphate + Uridine in the cytosol. 3  nucleotidase  3  UMP (EC 3.1.3.6), encoded by WP_010443487.1.
- H2O + 3'-cmp => Cytidine + Phosphate in the cytosol. 3  nucleotidase  3  cMP (EC 3.1.3.6), encoded by WP_010443487.1.
- H2O + 3'-GMP => Guanosine + Phosphate in the cytosol. 3  nucleotidase  guanosine 3  phosphate (EC 3.1.3.6), encoded by WP_010443487.1.
- ATP + N2-Formyl-N1-(5-phospho-D-ribosyl)glycinamide + L-Glutamine + H2O => ADP + 2-(Formamido)-N1-(5-phospho-D-ribosyl)acetamidine + L-Glutamate + 2 H+ + Phosphate in the cytosol. Phosphoribosylformylglycinamidine synthase (EC 6.3.5.3), encoded by WP_010439866.1 and WP_010439914.1 and WP_010439918.1.
- 2 H2O + O2 + Urate => Allantoin + CO2 + Hydrogen peroxide in the cytosol. Uricase (EC 1.7.3.3), encoded by WP_010438077.1.

Genes: WP_010443487.1, WP_010439866.1, WP_010439914.1, WP_010439918.1, WP_010438077.1